Organism: Chenopodium quinoa
Source: MapMan bin assignment (MapMan store resource 546)

Genes assigned to this bin (1):
- aur62000245-ra

MapMan bin: Amino acid metabolism > amino acid degradation > arginine > urease accessory protein activities > urease accessory protein (ureF)
Identifier: 4.6.1.3.2
Parent bin: Amino acid metabolism > amino acid degradation > arginine > urease accessory protein activities
